methyl indole-3-acetate interconversion

Organism: Zostera marina
Source: ZmarinaCyc enzyme list, placed on PMN pathways by enzyme name (computationally predicted pathway/genome database)

Reaction steps:
1. S-adenosyl-L-methionine + (indol-3-yl)acetate => methyl (indol-3-yl)acetate + S-adenosyl-L-homocysteine (EC 2.1.1.278; RXN-9825)
   enzyme: indole-3-acetate carboxyl methyltransferase, encoded by Zosma05g23720
   follows step 2
2. methyl (indol-3-yl)acetate + H2O => H+ + (indol-3-yl)acetate + methanol (EC 3.1.1.1; RXN-10711)
   no enzyme is linked to this step in the database

Genes (1): Zosma05g23720

Identifier: PWY-6303
Synonyms: MeIAA interconversion; Methyl IAA biosynthesis
Pathway class: Auxin Biosynthesis; Metabolite Interconversion
Linked pathways: (indol-3-yl)acetate -> indole-3-acetate biosynthesis II
Evidence in the reference record: experimental
References: PMID 16169896, 18467465

Summary (from the reference record of this pathway):
Indole-3-acetic acid (IAA) is an abundant form of the potent phytohormone auxin. It affects many aspects of plant growth and development and also participates in responses to biotic and abiotic stimuli [PMID 15749753, 18541211]. IAA can be conjugated to a number of small molecules, including sugars and amino acids and it can be modified with additional functional groups, including a methyl group. All of these additions, including methylation, can affect the biological activity and biochemical properties of this important hormone [PMID 15749753]. The biological relevance of methyl IAA (MeIAA) is still under investigation. The addition of a methyl group to IAA converts it from an acid to a nonpolar compound and should enable it to cross membranes more easily. [PMID 18467465]. Some experiments suggest that MeIAA is an inactive form of IAA [PMID 18467465]. On the other hand, several studies have shown that the exogenous application of MeIAA can cause auxin-like phenotypic changes in plants, and, in some cases, the phenotypes are even stronger than when IAA is applied directly [PMID 16169896, 17926040]. Therefore, if MeIAA is inactive, this suggests that plants must have adequate levels of MeIAA methylesterase activity to convert exogenously applied MeIAA to IAA. Endogenous MeIAA, like methyl salicylate [PMID 17916738], may be a transport form of the hormone that is moved from its site of production to a site of auxin activity and then transformed into active IAA by methylesterases [PMID 18467465]. MeIAA is difficult to detect in plants [PMID 16169896, 18467465], and this compound only accumulates at very low levels in Arabidopsis [PMID 18367217] however it has been observed in a number of plant species (catalogued in KNApSAcK). In addition, the phenotypic effects caused by changes the levels of IAMT or MES activity in plants argue that this pathway is important for normal plant growth and development [PMID 16169896, 18467465]. Additional work will be needed to clarify the biological role of MeIAA and to identify the taxonomic distribution of this pathway that can reversibly methylate an important regulator of plant growth, development, and environmental response. Please note: Neither MeIAA nor MeIAA methylesterase activity have been experimentally verified in Populus trichocarpa or Picea glauca even though both have active IAA methyltransferases [PMID 17499822, 19369216]. However, it seems likely that the back reaction occurs. Notably, Populus trichocarpa and other Picea species do have predicted proteins with high similarity to the MeIAA methylesterase from Arabidopsis.
